MapMan bin: Protein homeostasis > ubiquitin-proteasome system > ubiquitin-fold protein conjugation > ubiquitin conjugation (ubiquitylation) > ubiquitin-ligase E3 activities > RING-domain E3 ligase activities > RING-H2-class ligase activities > ubiquitin protein ligase (BRIZ)
Species: Glycine max
Database: MapMan bin assignment (PLAZA 5.0)
Identifier: 19.2.2.1.4.3.3.4
Parent bin: Protein homeostasis > ubiquitin-proteasome system > ubiquitin-fold protein conjugation > ubiquitin conjugation (ubiquitylation) > ubiquitin-ligase E3 activities > RING-domain E3 ligase activities > RING-H2-class ligase activities

Genes assigned to this bin (3):
- LOC100794688 (BRAP2 RING ZnF UBP domain-containing protein 2)
- LOC100805696 (BRAP2 RING ZnF UBP domain-containing protein 1)
- LOC100807397 (BRAP2 RING ZnF UBP domain-containing protein 1)
